MapMan bin: RNA processing > RNA surveillance > mRNA deadenylation-dependent decay > mRNA deadenylation > CCR4-NOT complex > deadenylase component CCR4
Species: Prasinoderma coloniale
Database: MapMan bin assignment (PLAZA 5.0)
Identifier: 16.4.2.1.2.1
Parent bin: RNA processing > RNA surveillance > mRNA deadenylation-dependent decay > mRNA deadenylation > CCR4-NOT complex

Genes assigned to this bin (1):
- PRCOL_00000001
